Organism: Triticum turgidum
Source: MapMan bin assignment (PLAZA 5.0)

Genes assigned to this bin (2):
- TRITD4Av1G234320
- TRITD7Av1G025710

MapMan bin: DNA damage response > base excision repair (BER) > DNA repair protein (XRCC1)
Identifier: 14.5.7
Parent bin: DNA damage response > base excision repair (BER)
